Gut microbiome atlas model msp_0420: Glycerophospholipid metabolism
Organism: unclassified Ruminococcus (metagenomic species pangenome msp_0420)
13 reactions.
The model file names no subsystems; reactions are grouped by the subsystem or pathway that their identifiers have in BiGG, VMH, KEGG or MetaCyc, so a group may be only a fragment of its pathway.

reaction | equation | compartment | EC | gene rule | PMID
rxn00611: sn-Glycerol-3-phosphate:NAD+ 2-oxidoreductase | NADH + H+ + Glycerone-phosphate => NAD + Glycerol-3-phosphate | cytosol | 1.1.1.8, 1.1.1.94, 1.1.1.261 | - | -
rxn00621: CTP:sn-glycerol-3-phosphate cytidylyltransferase | CTP + Glycerol-3-phosphate <=> PPi + CDPglycerol | cytosol | 2.7.7.39 | - | -
rxn06045: CDPdiacylglycerol:sn-glycerol-3-phosphate 3-phosphatidyltransferase | Glycerol-3-phosphate + CDP-diacylglycerol => CMP + Phosphatidylglycerophosphate | cytosol | 2.7.8.5 | - | -
rxn06080: Phosphatidylglycerophosphate phosphohydrolase | H2O + Phosphatidylglycerophosphate => Phosphate + H+ + Phosphatidylglycerol | cytosol | 3.1.3.27 | - | -
rxn07267: cardiolipin synthase | 2 Phosphatidylglycerol <=> Glycerol + Cardiolipin | cytosol | 2.7.8.- | - | -
rxn00758: sn-Glycero-3-phosphocholine glycerophosphohydrolase | H2O + Glycerophosphocholine => Glycerol-3-phosphate + Choline | cytosol | 3.1.4.2, 3.1.4.46 | - | -
rxn01073: sn-Glycero-3-phosphoethanolamine glycerophosphohydrolase | H2O + Glycerophosphoethanolamine => Glycerol-3-phosphate + Aminoethanol | cytosol | 3.1.4.2, 3.1.4.46 | - | -
rxn05963: Phosphatidylcholine phosphatidohydrolase | H2O + Lecithin => Choline + 1,2-diacyl-sn-glycerol 3-phosphate | cytosol | 3.1.4.4 | - | -
rxn06043: CTP:phosphatidate cytidyltransferase | CTP + 1,2-diacyl-sn-glycerol 3-phosphate <=> PPi + CDP-diacylglycerol | cytosol | 2.7.7.41 | - | -
rxn06086: Phosphatidylethanolamine phosphatidohydrolase | H2O + H+ + Phosphatidylethanolamine => Aminoethanol + 1,2-diacyl-sn-glycerol 3-phosphate | cytosol | 3.1.4.4 | - | -
rxn05970: S-Adenosyl-L-methionine:phosphatidyl-N-methylethanolamine | S-Adenosyl-homocysteine + H+ + Lecithin => S-Adenosyl-L-methionine + Phosphatidyl-N-dimethylethanolamine | cytosol | 2.1.1.71 | - | -
rxn06091: S-Adenosyl-L-methionine:phosphatidylethanolamine N-methyltransferase | S-Adenosyl-L-methionine + Phosphatidylethanolamine => S-Adenosyl-homocysteine + H+ + Phosphatidyl-N-methylethanolamine | cytosol | 2.1.1.17 | - | -
rxn06376: S-Adenosyl-L-methionine:phosphatidyl-N-methylethanolamine | S-Adenosyl-L-methionine + Phosphatidyl-N-methylethanolamine <=> S-Adenosyl-homocysteine + Phosphatidyl-N-dimethylethanolamine | cytosol | 2.1.1.71 | - | -